A KEGG organism pathway
Organism: Massilia forsythiae (Prokaryotes > Bacteria > Betaproteobacteria > Massilia)
Derived from the reference map by orthology, which does not show that the pathway is active here.
Only part of this genome's gene assignments is listed here.

## Interactions and regulation (reference wiring, genes placed by orthology)
- cheA/HH212_14720 [cheA]/HH212_15080 [cheA] activates HH212_14650 [cheB]/HH212_15060 [cheB]/HH212_16560 [cheB] and HH212_19950 [cheV] by phosphorylation.
- HH212_14650 [cheB]/HH212_15060 [cheB]/HH212_16560 [cheB] activates and inhibits HH212_00270 [mcp] group (HH212_00270 [mcp], HH212_05310 [mcp], HH212_15535 [mcp], HH212_20485 [mcp], HH212_24295 [mcp]) by demethylation.
- HH212_00270 [mcp] group activates cheA/HH212_14720 [cheA]/HH212_15080 [cheA].
- cheD activates HH212_00270 [mcp] group.
- HH212_14645 [cheR]/HH212_15065 [cheR]/HH212_16550 [cheR] activates and inhibits HH212_00270 [mcp] group by methylation.
- The complex of fliN + fliM acts indirectly on motA.

## Genes
- HH212_14645: protein-glutamate O-methyltransferase CheR [K00575; EC 2.1.1.80]
- HH212_15065: protein-glutamate O-methyltransferase CheR [K00575; EC 2.1.1.80]
- HH212_16550: chemotaxis protein CheR [K00575; EC 2.1.1.80]
- fliM (HH212_13625): flagellar motor switch protein FliM [K02416]
- fliN (HH212_13620): flagellar motor switch protein FliN [K02417]
- motA (HH212_16520): flagellar motor stator protein MotA [K02556]
- HH212_00270: chemotaxis protein [K03406]
- HH212_05310: HAMP domain-containing protein [K03406]
- HH212_15535: HAMP domain-containing protein [K03406]
- HH212_20485: HAMP domain-containing protein [K03406]
- HH212_24295: HAMP domain-containing protein [K03406]
- HH212_14720: chemotaxis protein CheA [K03407; EC 2.7.13.3]
- HH212_15080: chemotaxis protein CheA [K03407; EC 2.7.13.3]
- cheA (HH212_16540): chemotaxis protein CheA [K03407; EC 2.7.13.3]
- cheD (HH212_16555): chemoreceptor glutamine deamidase CheD [K03411; EC 3.5.1.44]
- HH212_14650: chemotaxis protein CheB [K03412; EC 3.1.1.61, 3.5.1.44]
- HH212_15060: chemotaxis response regulator protein-glutamate methylesterase [K03412; EC 3.1.1.61, 3.5.1.44]
- HH212_16560: chemotaxis response regulator protein-glutamate methylesterase [K03412; EC 3.1.1.61, 3.5.1.44]
- HH212_19950: chemotaxis protein CheV [K03415]

This pathway is Bacterial chemotaxis - Massilia forsythiae.
KEGG pathway mfy02030
Class: Cellular Processes > Cell motility

Chemotaxis is the process by which cells sense chemical gradients in their environment and then move towards more favorable conditions. In chemotaxis, events at the receptors control autophosphorylation of the CheA histidine kinase, and the phosphohistidine is the substrate for the response regulator CheY, which catalyzes the transfer of the phosphoryl group to a conserved aspartate. The resulting CheY-P can interact with the switch mechanism in the motor. This interaction causes a change in behavior, such as in direction or speed of rotation of flagella.
